GDP-L-fucose biosynthesis via de novo pathway in Candidatus Thiodictyon syntrophicum

Class: Nucleotide-sugar biosynthesis. Proteins placed by automatic annotation (unreviewed entries).

Sub-pathway: GDP-L-fucose from GDP-alpha-D-mannose
Step 2 of 2: GDP-L-fucose synthase (EC 1.1.1.271). Genes: fcl (THSYN_28745, A0A2K8UHC8)
  GDP-beta-L-fucose + NADP(+) = GDP-4-dehydro-alpha-D-rhamnose + NADPH + H(+) [RHEA:18885]
